A KEGG organism pathway
Organism: Bacillus velezensis YAU B9601-Y2 (Prokaryotes > Bacteria > Bacilli > Bacillus)
Derived from the reference map by orthology, which does not show that the pathway is active here.

Genes
* eno (BANAU_3303): enolase [K01689; EC 4.2.1.11]
* pnp (BANAU_1623): polyribonucleotide nucleotidyltransferase [K00962; EC 2.7.7.8]
* rnr (BANAU_3277): ribonuclease R [K12573; EC 3.1.13.1]
* deaD3 (BANAU_3805): ATP-dependent RNA helicase [K05592; EC 5.6.2.7]
* deaD1 (BANAU_0422): ATP-dependent RNA helicase DeaD [K05592; EC 5.6.2.7]
* yocI (BANAU_2018): putative ATP-dependent DNA helicase YocI [K03654; EC 5.6.2.4]
* recQ (BANAU_2269): RecQ [K03654; EC 5.6.2.4]
* rho (BANAU_3613): transcription termination factor Rho [K03628]
* ymdA (BANAU_1651): hypothetical protein [K18682; EC 3.1.-.-]
* ykqC (BANAU_1363): ribonuclease J [K12574; EC 3.1.-.-]
* rnJB (BANAU_1632): ribonuclease J [K12574; EC 3.1.-.-]
* pfkA (BANAU_2841): 6-phosphofructokinase [K00850; EC 2.7.1.11]
* dnaK (BANAU_2527): molecular chaperone DnaK [K04043]
* groL (BANAU_0561): 60 kDa chaperonin Protein Cpn60 [K04077; EC 5.6.1.7]
* hfq (BANAU_1693): Protein hfq [K03666]

Name of this pathway: RNA degradation - Bacillus velezensis YAU B9601-Y2
KEGG pathway bya03018
Class: Genetic Information Processing > Folding, sorting and degradation
